Tyrosine, Tryptophan, and Phenylalanine Metabolism in Lysinimicrobium rhizosphaerae NBRC 109397
Subsystem of EMBL GEMs Lysinimicrobium rhizosphaerae NBRC 109397, a genome-scale metabolic model of Lysinimicrobium rhizosphaerae NBRC 109397. It holds 19 reactions and 22 genes.
The model file names no subsystems; reactions are grouped by the subsystem or pathway that their identifiers have in BiGG, VMH, KEGG or MetaCyc, so a group may be only a fragment of its pathway.

1. 3-deoxy-D-arabino-heptulosonate 7-phosphate synthetase, EC 2.5.1.54
   D-Erythrose 4-phosphate + H2O + Phosphoenolpyruvate => 2-Dehydro-3-deoxy-D-arabino-heptonate 7-phosphate + Phosphate  (cytosol)
   Genes: WP_062311587.1

2. 3-dehydroquinate synthase, EC 4.2.3.4
   2-Dehydro-3-deoxy-D-arabino-heptonate 7-phosphate => 3-Dehydroquinate + Phosphate  (cytosol)
   Genes: WP_062311678.1

3. 3-dehydroquinate dehydratase, irreversible, EC 4.2.1.10
   3-Dehydroquinate => 3-Dehydroshikimate + H2O  (cytosol)
   Genes: WP_062311680.1

4. Shikimate dehydrogenase, EC 1.1.1.282
   3-Dehydroshikimate + H+ + NADPH <=> NADP+ + Shikimate  (cytosol)
   Genes: WP_062311666.1 or WP_062312934.1

5. Shikimate kinase, EC 2.7.1.71
   ATP + Shikimate => ADP + H+ + Shikimate 5-phosphate  (cytosol)
   Genes: WP_062311677.1

6. 3-phosphoshikimate 1-carboxyvinyltransferase, EC 2.5.1.19
   Phosphoenolpyruvate + Shikimate 5-phosphate <=> 5-O-(1-Carboxyvinyl)-3-phosphoshikimate + Phosphate  (cytosol)
   Genes: WP_062311840.1 or WP_062312103.1

7. Chorismate synthase, EC 4.2.3.5
   5-O-(1-Carboxyvinyl)-3-phosphoshikimate => Chorismate + Phosphate  (cytosol)
   Genes: WP_062311929.1

8. Anthranilate synthase, EC 4.1.3.27
   Chorismate + L-Glutamine => Anthranilate + L-Glutamate + H+ + Pyruvate  (cytosol)
   Genes: WP_084830116.1 or WP_084830135.1

9. Anthranilate phosphoribosyltransferase, EC 2.4.2.18
   Anthranilate + 5-Phospho-alpha-D-ribose 1-diphosphate => Diphosphate + N-(5-Phospho-D-ribosyl)anthranilate  (cytosol)
   Genes: WP_062311579.1

10. Phosphoribosylanthranilate isomerase (irreversible), EC 5.3.1.24
   N-(5-Phospho-D-ribosyl)anthranilate => 1-(2-Carboxyphenylamino)-1-deoxy-D-ribulose 5-phosphate  (cytosol)
   Genes: WP_062312823.1

11. Indole-3-glycerol-phosphate synthase, EC 4.1.1.48
   1-(2-Carboxyphenylamino)-1-deoxy-D-ribulose 5-phosphate + H+ => C'-(3-Indolyl)-glycerol 3-phosphate + CO2 + H2O  (cytosol)
   Genes: WP_062311947.1

12. Tryptophan synthase (indoleglycerol phosphate), EC 4.2.1.20
   C'-(3-Indolyl)-glycerol 3-phosphate + L-Serine => Glyceraldehyde 3-phosphate + H2O + L-Tryptophan  (cytosol)
   Genes: WP_062311879.1 and WP_062311880.1

13. Tryptophan synthase (indoleglycerol phosphate), EC 4.2.1.20
   C'-(3-Indolyl)-glycerol 3-phosphate => Glyceraldehyde 3-phosphate + Indole  (cytosol)
   Genes: WP_062311879.1 and WP_062311880.1

14. Tryptophan synthase (indole), EC 4.2.1.20
   Indole + L-Serine => H2O + L-Tryptophan  (cytosol)
   Genes: WP_062311879.1 and WP_062311880.1

15. Phenylalanine transaminase, EC 2.6.1.9
   2-Oxoglutarate + L-Phenylalanine <=> L-Glutamate + Phenylpyruvate  (cytosol)
   Genes: WP_062311025.1 or WP_062311765.1 or WP_062314288.1 or WP_062314446.1

16. Tyrosine transaminase, EC 2.6.1.1, 2.6.1.5, 2.6.1.57
   2-Oxoglutarate + L-Tyrosine <=> 3-(4-Hydroxyphenyl)pyruvate + L-Glutamate  (cytosol)
   Genes: WP_062311025.1 or WP_062311765.1 or WP_062314446.1

17. Chorismate mutase, EC 5.4.99.5
   Chorismate => Prephenate  (cytosol)
   Genes: WP_062311943.1

18. Prephenate dehydrogenase, EC 1.3.1.12
   NAD+ + Prephenate => 3-(4-Hydroxyphenyl)pyruvate + CO2 + NADH  (cytosol)
   Genes: WP_062311840.1

19. Prephenate dehydratase, EC 4.2.1.91
   H+ + Prephenate => CO2 + H2O + Phenylpyruvate  (cytosol)
   Genes: WP_062313266.1